Organism: Glycine max
Source: MapMan bin assignment (MapMan store resource 533)

Genes assigned to this bin (3):
- LOC100789515 (cytochrome P450 90B1)
- LOC100800210 (cytochrome P450 90B1)
- LOC100802498 (cytochrome P450 90B1)

MapMan bin: Phytohormone action > brassinosteroid > biosynthesis > steroid 22-alpha-hydroxylase (DWF4)
Identifier: 11.3.1.1
Parent bin: Phytohormone action > brassinosteroid > biosynthesis
